Organism: Legionella oakridgensis ATCC 33761 = DSM 21215. Proteins placed by automatic annotation (unreviewed entries).

Sub-pathway: L-tryptophan from chorismate
Step 1 of 5: anthranilate synthase (EC 4.1.3.27). Genes: Loa_01734 (W0BF45)
  chorismate + L-glutamine = anthranilate + pyruvate + L-glutamate + H(+) [RHEA:21732]
Step 2 of 5: anthranilate phosphoribosyltransferase (EC 2.4.2.18). Genes: trpD (Loa_01923, W0BGA7)
  N-(5-phospho-beta-D-ribosyl)anthranilate + diphosphate = 5-phospho-alpha-D-ribose 1-diphosphate + anthranilate [RHEA:11768]
Step 3 of 5: phosphoribosylanthranilate isomerase (EC 5.3.1.24). Genes: trpF (Loa_01958, W0BAD4)
  N-(5-phospho-beta-D-ribosyl)anthranilate = 1-(2-carboxyphenylamino)-1-deoxy-D-ribulose 5-phosphate [RHEA:21540]
Step 4 of 5: indole-3-glycerol-phosphate synthase (EC 4.1.1.48). Genes: trpC (Loa_01924, W0BC89)
  1-(2-carboxyphenylamino)-1-deoxy-D-ribulose 5-phosphate + H(+) = (1S,2R)-1-C-(indol-3-yl)glycerol 3-phosphate + CO2 + H2O [RHEA:23476]
Step 5 of 5: tryptophan synthase (EC 4.2.1.20). Genes: trpA (Loa_01956, W0BFM6), trpB (Loa_01957, W0BFU7)
  (1S,2R)-1-C-(indol-3-yl)glycerol 3-phosphate + L-serine = D-glyceraldehyde 3-phosphate + L-tryptophan + H2O [RHEA:10532]

Pathway: L-tryptophan biosynthesis (amino-acid biosynthesis) in Legionella oakridgensis ATCC 33761 = DSM 21215.
